Organism: Cryptococcus deneoformans JEC21. Proteins placed by automatic annotation (unreviewed entries).

Member: phosphatidylethanolamine N-methyltransferase (EC 2.1.1.17). Genes: CNG04250 (Q5KDE7)
  a 1,2-diacyl-sn-glycero-3-phosphoethanolamine + S-adenosyl-L-methionine = a 1,2-diacyl-sn-glycero-3-phospho-N-methylethanolamine + S-adenosyl-L-homocysteine + H(+) [RHEA:11164]
Member: phosphatidyl-N-methylethanolamine N-methyltransferase (EC 2.1.1.71). Genes: CND06200 (Q5KHK0)
  a 1,2-diacyl-sn-glycero-3-phospho-N-methylethanolamine + S-adenosyl-L-methionine = a 1,2-diacyl-sn-glycero-3-phospho-N,N-dimethylethanolamine + S-adenosyl-L-homocysteine + H(+) [RHEA:32735]
  a 1,2-diacyl-sn-glycero-3-phospho-N,N-dimethylethanolamine + S-adenosyl-L-methionine = a 1,2-diacyl-sn-glycero-3-phosphocholine + S-adenosyl-L-homocysteine + H(+) [RHEA:32739]

Pathway: phosphatidylcholine biosynthesis (phospholipid metabolism) in Cryptococcus deneoformans JEC21.
